AGORA2 Cuneatibacter caecimuris DSM 29486: genome-scale metabolic model of Cuneatibacter caecimuris DSM 29486 (version 2.01)
AGORA2 reconstructs the metabolism of human-associated microbes: drafts from KBase/ModelSEED refined with the DEMETER pipeline (Heinken et al. 2023, PMID 36658342).

The model has 1025 reactions, 958 metabolites and 614 genes. Metabolites by compartment: cytosol 840, extracellular space 118.

Subsystems (reactions, genes):
- Glycerophospholipid metabolism: 159, 18
- Exchange/demand reaction: 128, 112
- Transport, extracellular: 124, 69
- Fatty acid synthesis: 77, 11
- Cell wall biosynthesis: 43, 21
- Nucleotide interconversion: 34, 25
- Glycolysis/gluconeogenesis: 26, 25
- Pyrimidine synthesis: 24, 22
- Valine, leucine, and isoleucine metabolism: 21, 14
- Starch and sucrose metabolism: 21, 10
- Pentose phosphate pathway: 20, 25
- Pyruvate metabolism: 19, 24
- Folate metabolism: 18, 11
- Peptide metabolism: 18, 2
- Arginine and proline metabolism: 15, 18
- Glycine, serine, alanine, and threonine metabolism: 15, 19
- Terpenoid backbone biosynthesis: 14, 10
- Aminosugar metabolism: 13, 15
- Ubiquinone and other terpenoid-quinone biosynthesis: 13, 0
- Methionine and cysteine metabolism: 12, 15
- Pentose and glucuronate interconversions: 11, 11
- Purine synthesis: 11, 11
- Histidine metabolism: 11, 11
- Phenylalanine metabolism: 10, 13
- Fructose and mannose metabolism: 10, 9
- NAD metabolism: 10, 6
- Citric acid cycle: 9, 5
- Purine catabolism: 8, 7
- CoA synthesis: 8, 6
- Tryptophan metabolism: 8, 7
- Vitamin B6 metabolism: 7, 4
- Vitamin B12 metabolism: 7, 2
- Urea cycle: 7, 6
- Pyrimidine catabolism: 7, 6
- Galactose metabolism: 7, 17
- Lysine metabolism: 6, 6
- Alanine and aspartate metabolism: 6, 8
- Plant polysaccharide degradation: 5, 5
- Glutamate metabolism: 5, 11
- Nucleotide salvage pathway: 4, 3
- Cholesterol metabolism: 4, 3
- Glyoxylate and dicarboxylate metabolism: 4, 5
- Unassigned: 4, 4
- Beta-alanine metabolism: 3, 1
- Vitamin B2 metabolism: 3, 4
- Inositol phosphate metabolism: 3, 1
- Propanoate metabolism: 3, 6
- Tyrosine metabolism: 3, 4
- Thiamine metabolism: 3, 5
- Fatty acid oxidation: 2, 3
- Glutathione metabolism: 2, 2
- Reactions with no subsystem: 2, 10
- Nucleotide sugar metabolism: 2, 2
- ROS detoxification: 2, 2
- Phosphonate and phosphinate metabolism: 1, 1
- Ascorbate and aldarate metabolism: 1, 1
- Biotin metabolism: 1, 3
- Benzoate degradation: 1, 1
- Heme synthesis: 1, 1
- tRNA Charging: 1, 1
- Tetrahydrobiopterin metabolism: 1, 1
- Miscellaneous: 1, 0
- Squalene and cholesterol synthesis: 1, 1
- Aminophosphonate metabolism: 1, 1
- Oxidative phosphorylation: 1, 2
- Lipoate metabolism: 1, 1
- Lipopolysaccharide biosynthesis: 1, 1
- Sulfur metabolism: 1, 2